One subsystem of Aliivibrio_finisterrensis_MAG_02__testmultiplegenomes_RAST_fbamodel_SEED_model (TheMEMOLab/SalmonMicrobialGenomeAtlas_SMGA), a genome-scale metabolic model of Aliivibrio finisterrensis: 6 reactions and 8 genes.
The model file names no subsystems; reactions are grouped by the subsystem or pathway that their identifiers have in BiGG, VMH, KEGG or MetaCyc, so a group may be only a fragment of its pathway.

- PPi + Carboxyadenylated-MPT-synthases → ATP + MPT Synthases in the cytosol_0. adenylyltransferase and sulfurtransferase MOCS3 (EC 2.7.7.80), encoded by Aliivibrio_finisterrensis_MAG_02__testmultiplegenomes.RAST.CDS.3761.
- Molybdopterin + 2 MPT Synthases → H2O + 8-amino-2,12,12-trihydroxy-4,4a,5a,6,9,10,11,11a,12,12a-decahydro-[1,3,2]dioxaphosphinino[4',5':5,6]pyrano[3,2-g]pteridine 2-oxide + 2 Thiocarboxylated-MPT-synthases in the cytosol_0. thiocarboxylated molybdopterin synthase cyclic pyranopterin monophosphate sulfurtransferase (EC 2.8.1.12), encoded by Aliivibrio_finisterrensis_MAG_02__testmultiplegenomes.RAST.CDS.3793.
- H2O + (8S)-3',8-cyclo-7,8-dihydroguanosine 5'-triphosphate ⇌ PPi + 8-amino-2,12,12-trihydroxy-4,4a,5a,6,9,10,11,11a,12,12a-decahydro-[1,3,2]dioxaphosphinino[4',5':5,6]pyrano[3,2-g]pteridine 2-oxide in the cytosol_0. rxn45996_c0 (EC 4.6.1.17), encoded by Aliivibrio_finisterrensis_MAG_02__testmultiplegenomes.RAST.CDS.3791.
- S-Adenosyl-L-methionine + GTP + A(H2) ⇌ L-Methionine + H+ + 5'-Deoxyadenosine + an oxidized electron carrier + (8S)-3',8-cyclo-7,8-dihydroguanosine 5'-triphosphate in the cytosol_0. rxn45425_c0 (EC 4.1.99.22), encoded by Aliivibrio_finisterrensis_MAG_02__testmultiplegenomes.RAST.CDS.3790.
- ATP + Molybdopterin ⇌ PPi + 5'-O-{[({[(5aR,8R,9aR)-2-amino-4-oxo-6-sulfanyl-7-sulfido-3,5,5a,8,9a,10-hexahydro-4H-pyrano[3,2-g]pteridin-8-yl]methoxy}phosphinato)oxy]phosphinato}adenosine in the cytosol_0. ATP:molybdopterin adenylyltransferase (EC 2.7.7.75), encoded by Aliivibrio_finisterrensis_MAG_02__testmultiplegenomes.RAST.CDS.4627.
- H+ + Molybdate + 5'-O-{[({[(5aR,8R,9aR)-2-amino-4-oxo-6-sulfanyl-7-sulfido-3,5,5a,8,9a,10-hexahydro-4H-pyrano[3,2-g]pteridin-8-yl]methoxy}phosphinato)oxy]phosphinato}adenosine → H2O + AMP + Mo-molybdopterin in the cytosol_0. adenylyl molybdopterin molybdate molybdate transferase AMP forming (EC 2.10.1.1), encoded by Aliivibrio_finisterrensis_MAG_02__testmultiplegenomes.RAST.CDS.824 or Aliivibrio_finisterrensis_MAG_02__testmultiplegenomes.RAST.CDS.1305 or Aliivibrio_finisterrensis_MAG_02__testmultiplegenomes.RAST.CDS.3762.

Subsystem: molybdenum cofactor biosynthesis